Pathway: DNA replication - Chryseobacterium gambrini
KEGG pathway cgam03030
Organism: Chryseobacterium gambrini (Prokaryotes > Bacteria > Bacteroidota > Chryseobacterium)
Genes are placed on KEGG's reference pathway by orthology. The organism may not use every step.
Only part of this genome's gene assignments is listed here.
Class: Genetic Information Processing > Replication and repair

Genes:
* ligA (PFY09_18835): DNA ligase (NAD+) [K01972; EC 6.5.1.2]
* dnaB (PFY09_14490): replicative DNA helicase [K02314; EC 5.6.2.3]
* dnaG (PFY09_19725): DNA primase [K02316; EC 2.7.7.101]
* polA (PFY09_18660): DNA polymerase I [K02335; EC 2.7.7.7]
* dnaE (PFY09_19955): DNA polymerase III subunit alpha [K02337; EC 2.7.7.7]
* dnaN (PFY09_04675): DNA polymerase III subunit beta [K02338; EC 2.7.7.7]
* holA (PFY09_00670): DNA polymerase III subunit delta [K02340; EC 2.7.7.7]
* dnaX (PFY09_01350): DNA polymerase III subunit gamma/tau [K02343; EC 2.7.7.7]
* ssb (PFY09_03510): single-strand DNA-binding protein [K03111]
* rnhA (PFY09_14485): ribonuclease HI [K03469; EC 3.1.26.4]
